MapMan bin: Nutrient uptake > metal homeostasis > copper > regulation > bHLH-Ib-class iron/copper homeostasis regulator
Species: Sequoiadendron giganteum
Database: MapMan bin assignment (PLAZA 5.0)
Identifier: 25.4.3.1.3
Parent bin: Nutrient uptake > metal homeostasis > copper > regulation

Genes assigned to this bin (8):
SEGI_02288, SEGI_06322, SEGI_06900, SEGI_25382, SEGI_32268, SEGI_36232, SEGI_37590, SEGI_37655
